A KEGG organism pathway
Organism: Cuculus canorus (common cuckoo) (Eukaryotes > Animals > Birds > other Neoaves)
The steps and any description are KEGG's general ones. This genome's genes are matched to them by orthology.
Only part of this genome's gene assignments is listed here.

Genes:
DCTN1 (104055256): dynactin 1 [K04648]
ACTG1 (104059446): actin, cytoplasmic 2 [K05692]
ACTB (104062514): actin, cytoplasmic 1 isoform X1 [K05692]
104066279: actin, cytoplasmic type 5 isoform X1 [K05692]
MYL1 (104064556): myosin light chain 1 [K05738]
TNNC1 (104066702): troponin C, slow skeletal and cardiac muscles [K05865]
104054507: tubulin alpha-5 chain [K07374]
104054509: tubulin alpha-5 chain-like [K07374]
TUBA1B (104055024): tubulin alpha-1A chain [K07374]
TUBA8 (104055892): tubulin alpha-8 chain [K07374]
104057653: tubulin alpha-1A chain-like [K07374]
104058988: tubulin alpha-8 chain [K07374]
104061444: tubulin alpha-3 chain [K07374]
104061446: tubulin alpha-3 chain-like isoform X1 [K07374]
104065251: tubulin alpha-3 chain [K07374]
TUBB4B (104059948): tubulin beta chain [K07375]
TUBB3 (104061250): tubulin beta-3 chain [K07375]
TUBB6 (104065509): tubulin beta-6 chain isoform X1 [K07375]
104066605: tubulin beta-1 chain isoform X1 [K07375]
TUBB1 (104067524): tubulin beta-1 chain isoform X1 [K07375]
TUBB (104068758): tubulin beta-7 chain [K07375]
128851241: tubulin beta [K07375]
MYO3B (104054624): myosin-IIIb isoform X1 [K08834; EC 2.7.11.1]
MYO3A (104066685): myosin-IIIa isoform X1 [K08834; EC 2.7.11.1]
104058755: tropomyosin 3 [K09290]
MYL2 (104058811): myosin regulatory light chain 2, ventricular/cardiac muscle isoform [K10351]
MYH10 (104056078): myosin heavy chain 9/10/11/14 [K10352]
MYH11 (104058750): myosin heavy chain 9/10/11/14 [K10352]
MYH9 (104065851): myosin heavy chain 9/10/11/14 [K10352]
ACTA1 (104060336): actin, alpha skeletal muscle [K10354]
MYO1E (104054367): myosin I [K10356]
MYO1A (104057940): myosin I [K10356]
MYO1B (104058325): myosin I [K10356]
MYO1C (104058635): myosin I [K10356]
MYO1H (104058885): myosin I [K10356]
MYO1F (104063576): myosin I [K10356]
MYO1D (104064884): myosin I [K10356]
MYO1G (128851109): myosin I [K10356]
MYO5A (104055248): myosin V [K10357]
MYO5C (104055249): myosin V [K10357]
MYO5B (104063575): myosin V [K10357]
104067753: myosin V [K10357]
MYO6 (104062669): myosin VI [K10358]
MYO7A (104064136): unconventional myosin-VIIa isoform X1 [K10359]
MYO9B (104060954): myosin IX [K10360]
MYO9A (104065179): myosin IX [K10360]
MYO15A (104060426): myosin XV [K10361]
MYO15B (128854022): myosin XV [K10361]
MYO18A (104058729): myosin XVIII [K10362]
MYO18B (104058919): myosin XVIII [K10362]
CAPZA1 (104060016): F-actin-capping protein subunit alpha [K10364]
CAPZA2 (104064325): F-actin-capping protein subunit alpha [K10364]
CAPZB (104055113): F-actin-capping protein subunit beta [K10365]
TNNI1 (104058992): troponin I, slow skeletal muscle [K10371]
TNNT1 (128849779): troponin T, slow skeletal muscle [K10372]
TPM1 (104056882): tropomyosin 1 [K10373]
TPM2 (104056562): tropomyosin 2 [K10374]
128850299: tropomyosin 2 [K10374]
TPM4 (104060943): tropomyosin 4 [K10375]
TUBG1 (104054471): tubulin gamma [K10389]
TUBD1 (104064955): tubulin delta [K10390]
TUBE1 (104062739): tubulin epsilon [K10391]
KIF1B (104060543): kinesin family member 1 [K10392]
KIF1A (104065263): kinesin family member 1 [K10392]
KIF24 (104056565): kinesin family member 2/24 [K10393]
KIF2C (104057571): kinesin family member 2/24 [K10393]
KIF2A (104058116): kinesin family member 2/24 [K10393]
128850248: kinesin family member 2/24 [K10393]
KIF3A (104060894): kinesin-like protein KIF3A isoform X1 [K10394]
KIF4A (104054324): kinesin family member 4 [K10395]
KIF5C (104058538): kinesin heavy chain [K10396; EC 5.6.1.3]
KIF5A (104059813): kinesin heavy chain [K10396; EC 5.6.1.3]
KIF5B (104066669): kinesin-1 heavy chain isoform X1 [K10396; EC 5.6.1.3]
KIF9 (104055046): kinesin family member 6/9 [K10397]
KIF6 (104062236): kinesin family member 6/9 [K10397]
KIF11 (104067944): kinesin family member 11 [K10398]
KIF12 (104058709): kinesin family member 12 [K10399]
KIF15 (104068853): kinesin family member 15 [K10400]
KIF18A (104054714): kinesin family member 18A [K10401]
KIF20A (104065586): kinesin family member 20 [K10402]
104067672: kinesin family member 20 [K10402]
KIF20B (104067955): kinesin family member 20 [K10402]
KIF26A (104057777): kinesin family member 26 [K10404]
KIF26B (104058205): kinesin family member 26 [K10404]
KIFC3 (104068302): kinesin family member C2/C3 [K10406]
KLC1 (104057720): kinesin light chain [K10407]
KLC4 (104060471): kinesin light chain [K10407]
104061008: dynein axonemal heavy chain 5 [K10408]
DNAH8 (104062229): dynein axonemal heavy chain 8 isoform X1 [K10408]
DNAH3 (104063774): dynein axonemal heavy chain 3 [K10408]
DNAH7 (104066342): LOW QUALITY PROTEIN: dynein axonemal heavy chain 7 [K10408]
DNAH1 (104066740): dynein axonemal heavy chain 1 [K10408]
DNAH5 (104067535): dynein axonemal heavy chain 5 [K10408]
DNAH10 (104068455): dynein axonemal heavy chain 10 [K10408]
DNAH12 (104068600): dynein axonemal heavy chain 12 [K10408]
DNAI1 (104056568): dynein axonemal intermediate chain 1 isoform X1 [K10409]
DNALI1 (104062382): axonemal dynein light intermediate polypeptide 1 isoform X1 [K10410]
DNAL1 (104061874): dynein axonemal light chain 1 isoform X1 [K10411]
DNAL4 (104065894): dynein axonemal light chain 4 [K10412]
DYNC1H1 (104057788): cytoplasmic dynein 1 heavy chain 1 [K10413]
DYNC2H1 (104064704): cytoplasmic dynein 2 heavy chain 1 [K10414]
DYNC1I2 (104054560): cytoplasmic dynein 1 intermediate chain 2 isoform X1 [K10415]
DYNC1I1 (104057490): cytoplasmic dynein 1 intermediate chain 1 isoform X1 [K10415]
DYNC1LI2 (104067252): cytoplasmic dynein 1 light intermediate chain 2 [K10416]
DYNC1LI1 (104067637): cytoplasmic dynein 1 light intermediate chain 1 [K10416]
DYNC2LI1 (104058042): cytoplasmic dynein 2 light intermediate chain 1 isoform X1 [K10417]
DYNLL1 (104064230): dynein light chain 1, cytoplasmic [K10418]
DYNLL2 (104064979): dynein light chain 2, cytoplasmic isoform X1 [K10418]
DYNLRB1 (104063247): dynein light chain roadblock-type 1 [K10419]
DYNLT3 (104057251): dynein light chain Tctex-type 3 [K10420]
DYNLT1 (104061474): dynein light chain Tctex-type 1 [K10420]
DCTN2 (104055545): dynactin subunit 2 [K10424]
DCTN3 (104056570): dynactin 3 [K10425]
DCTN4 (104059573): dynactin 4 [K10426]
DCTN5 (104065044): dynactin 5 [K10427]
DCTN6 (104063903): dynactin 6 [K10428]
DNAI2 (104059450): dynein axonemal intermediate chain 2 [K11143]
CENPE (104068740): centromeric protein E [K11498]
TNNC2 (104060846): troponin C, skeletal muscle [K12042]
TNNI2 (104068907): troponin I, fast skeletal muscle [K12043]
TNNI3 (128849789): troponin I, cardiac muscle [K12044]
TNNT2 (104058993): troponin T, cardiac muscle [K12045]
TNNT3 (104068905): troponin T, fast skeletal muscle [K12046]
ACTA2 (104067878): actin, aortic smooth muscle isoform X1 [K12313]
ACTC1 (104064868): actin, alpha cardiac muscle [K12314]
ACTG2 (104065330): actin, gamma-enteric smooth muscle [K12315]
104054609: myosin X [K12559]
MYO10 (104067526): myosin X [K12559]
MYL3 (104055033): myosin light chain 3 [K12749]
MYL4 (104054382): myosin light chain 4 [K12750]
MYL6 (128849495): myosin light chain 6 [K12751]
MYL9 (104063213): myosin regulatory light chain 9 [K12755]
MYL10 (104058623): myosin regulatory light chain 10 [K12756]
MYL11 (128850063): fast skeletal myosin light chain 2 [K12758]
STARD9 (104067373): StAR-related lipid transfer protein 9 [K16491]
HOOK3 (104062633): protein HOOK3 [K16536]
ACTR1A (104059810): centractin [K16575]
ACTR10 (104057444): actin-related protein 10 [K16576]
BICDL1 (104064604): BICD family-like cargo adapter [K16756]
KIF23 (104065200): kinesin family member 23 [K17387]
MYO16 (104059151): myosin XVI [K17481]
104065960: myosin heavy chain 6/7 [K17751]
KIF13B (104061823): kinesin family member 13 [K17914]
KIF13A (104062130): kinesin family member 13 [K17914]
KIF14 (104054766): kinesin family member 14 [K17915]
KIF16B (104055387): kinesin family member 16B [K17916]
KIF25 (104056496): kinesin family member 25 [K18627]
KIF7 (104059701): kinesin family member 7 [K18806]
KIF3B (104060796): kinesin-like protein KIF3B [K20196]
KIF3C (104061776): kinesin family member 3C [K20197]
MYO7B (104066378): myosin VIIb [K21868]
KIF21A (104056081): kinesin family member 21 [K24185]
KIF21B (104059008): kinesin family member 21 [K24185]
KIF27 (104059918): kinesin family member 27 [K24186]
104057898: myosin-3 isoform X2 [K24220]
104057904: myosin heavy chain, skeletal muscle, adult-like [K24220]
DNAI3 (104055220): dynein axonemal intermediate chain 3 [K24722]
DNAI4 (104066591): dynein axonemal intermediate chain 4 isoform X1 [K24723]
KIFAP3 (104058357): kinesin-associated protein 3 [K25388]
DYNLT4 (104057551): dynein light chain Tctex-type 4 [K25420]
DYNLT5 (104066590): dynein light chain Tctex-type 5 isoform X1 [K25421]
MYO19 (104064965): myosin XIX [K25838]
KIF19 (104059482): kinesin-like protein KIF19 [K26157]
104068755: kinesin family member 19 [K26157]

Name of this pathway: Motor proteins - Cuculus canorus (common cuckoo)
KEGG pathway cuca04814
Class: Cellular Processes > Cell motility
